Fatty acid beta-oxidation in Nocardia neocaledoniensis

Class: Lipid metabolism. Proteins placed by automatic annotation (unreviewed entries).

Member: enoyl-CoA hydratase (EC 4.2.1.17); 3-hydroxyacyl-CoA dehydrogenase (EC 1.1.1.35). Genes: DFR69_104686 (A0A317NNL3)
  a (3S)-3-hydroxyacyl-CoA = a (2E)-enoyl-CoA + H2O [RHEA:16105]
  a (3S)-3-hydroxyacyl-CoA + NAD(+) = a 3-oxoacyl-CoA + NADH + H(+) [RHEA:22432]
  a 4-saturated-(3S)-3-hydroxyacyl-CoA = a (3E)-enoyl-CoA + H2O [RHEA:20724]
Member: 3-hydroxyacyl-CoA dehydrogenase (EC 1.1.1.35). Genes: DFR69_10521 (A0A317NIM6)
  a (3S)-3-hydroxyacyl-CoA + NAD(+) = a 3-oxoacyl-CoA + NADH + H(+) [RHEA:22432]
Other members. Genes: DFR69_11897 (A0A317N1Z9)
